Anaplerotic Reactions in Altererythrobacter namhicola JCM 16345
Subsystem of EMBL GEMs Altererythrobacter namhicola JCM 16345, a genome-scale metabolic model of Altererythrobacter namhicola JCM 16345. It holds 7 reactions and 8 genes.
The model file names no subsystems; reactions are grouped by the subsystem or pathway that their identifiers have in BiGG, VMH, KEGG or MetaCyc, so a group may be only a fragment of its pathway.

reaction | equation | compartment | EC | gene rule | PMID
ICL: Isocitrate lyase | Isocitrate -> Glyoxylate + Succinate | cytosol | 4.1.3.1 | WP_067789705.1 | -
MALS: Malate synthase | Acetyl-CoA + Glyoxylate + H2O -> CoA + H+ + L-Malate | cytosol | 2.3.3.9 | WP_067789702.1 | -
ME2: Malic enzyme (NADP) | L-Malate + NADP+ -> CO2 + NADPH + Pyruvate | cytosol | 1.1.1.40 | WP_067784901.1 | -
PPA: Inorganic diphosphatase | H2O + Diphosphate -> H+ + 2 Phosphate | cytosol | 3.6.1.1 | WP_067784873.1 or WP_067789242.1 or WP_083989542.1 | -
PPA2: Inorganic triphosphatase | H2O + Inorganic triphosphate -> H+ + Phosphate + Diphosphate | cytosol | 3.6.1.25 | WP_067789242.1 or WP_083989542.1 | -
PPC: Phosphoenolpyruvate carboxylase | CO2 + H2O + Phosphoenolpyruvate -> H+ + Oxaloacetate + Phosphate | cytosol | 4.1.1.31 | WP_067789281.1 | -
PPCK: Phosphoenolpyruvate carboxykinase | ATP + Oxaloacetate -> ADP + CO2 + Phosphoenolpyruvate | cytosol | 4.1.1.49 | WP_067786742.1 | -